Amino acids and related molecules in Proteocatella sphenisci DSM 23131
Subsystem of EMBL GEMs Proteocatella sphenisci DSM 23131, a genome-scale metabolic model of Proteocatella sphenisci DSM 23131. It holds 11 reactions and 5 genes.
The model file names no subsystems; reactions are grouped by the subsystem or pathway that their identifiers have in BiGG, VMH, KEGG or MetaCyc, so a group may be only a fragment of its pathway.

- L-Arginine + H2O -> Urea + L Ornithine in the cytosol. Arginase (EC 3.5.3.1), encoded by WP_028829817.1.
- 2-Oxoglutarate + L Ornithine -> L-Glutamate + L-Glutamate 5-semialdehyde in the cytosol. Ornithine transaminase (EC 2.6.1.13), no gene assigned.
- (R)-2,3-Dihydroxy-3-methylpentanoate -> H2O + R 2 Oxo 3 methylpentanoate in the cytosol. Dihydroxy acid dehydratase  2 3 dihydroxy 3 methylpentanoate, encoded by WP_028829558.1.
- H2O + L-Isoleucine + NAD+ <-> H+ + NADH + Ammonium + R 2 Oxo 3 methylpentanoate in the cytosol. Isoleucine dehydrogenase (EC 1.4.1.20, 1.4.1.9), no gene assigned.
- H2O + 4-Imidazolone-5-propanoate -> N-Formimidoyl-L-glutamate in the cytosol. Imidazolonepropionase (EC 3.5.2, 3.5.2.7), encoded by WP_028828407.1.
- H2O + S-Ribosyl-L-homocysteine -> L-Homocysteine + D-Ribose in the cytosol. 5 deoxyribos 5 ylhomocysteinase (EC 4.4.1.21), no gene assigned.
- O-Succinyl-L-homoserine + Methanethiol -> H+ + L-Methionine + Succinate in the cytosol. O succinylhomoserine lyase  methanethiol (EC 4.2.99.9), no gene assigned.
- Hydrogen peroxide + L-Methionine -> H2O + L methionine R oxide in the cytosol. L methionine R oxide  H2O2, encoded by WP_028829633.1.
- Reduced thioredoxin + L methionine R oxide -> H2O + L-Methionine + Oxidized thioredoxin in the cytosol. L methionine R oxide reductase  trdrd, encoded by WP_028829633.1.
- Hydrogen peroxide + L-Methionine -> H2O + L Methionine S oxide in the cytosol. L methionine S oxide reductase  H2O2, encoded by WP_051188392.1.
- Reduced thioredoxin + L Methionine S oxide -> H2O + L-Methionine + Oxidized thioredoxin in the cytosol. L methionine S oxide reductase  trdrd (EC 1.8.4.13, 1.8.4.14), encoded by WP_051188392.1.